Purine metabolism - Pseudoduganella plicata
KEGG pathway mpli00230
Organism: Pseudoduganella plicata (Prokaryotes > Bacteria > Betaproteobacteria > Pseudoduganella)
The steps and any description are KEGG's general ones. This genome's genes are matched to them by orthology.
Class: Metabolism > Nucleotide metabolism

De novo purine biosynthesis, PRPP + glutamine => IMP (module M00048, complete in this genome)
(1) 5-Phospho-alpha-D-ribose 1-diphosphate + L-Glutamine => 5-Phosphoribosylamine. 5-Phosphoribosylamine + Diphosphate + L-Glutamate <=> L-Glutamine + 5-Phospho-alpha-D-ribose 1-diphosphate + H2O (R01072, EC 2.4.2.14). Catalysed by amidophosphoribosyltransferase: purF (E1742_08875).
(2) 5-Phosphoribosylamine => 5'-Phosphoribosylglycinamide. ATP + 5-Phosphoribosylamine + Glycine <=> ADP + Orthophosphate + 5'-Phosphoribosylglycinamide (R04144, EC 6.3.4.13). Catalysed by phosphoribosylamine---glycine ligase: purD (E1742_11090).
(3) 5'-Phosphoribosylglycinamide => 5'-Phosphoribosyl-N-formylglycinamide. 10-Formyltetrahydrofolate + 5'-Phosphoribosylglycinamide <=> Tetrahydrofolate + 5'-Phosphoribosyl-N-formylglycinamide (R04325, EC 2.1.2.2). Catalysed by phosphoribosylglycinamide formyltransferase 1: E1742_10400.
(4) 5'-Phosphoribosyl-N-formylglycinamide => 2-(Formamido)-N1-(5'-phosphoribosyl)acetamidine. ATP + 5'-Phosphoribosyl-N-formylglycinamide + L-Glutamine + H2O <=> ADP + Orthophosphate + 2-(Formamido)-N1-(5'-phosphoribosyl)acetamidine + L-Glutamate (R04463, EC 6.3.5.3). Catalysed by phosphoribosylformylglycinamidine synthase: purL (E1742_03120).
(5) 2-(Formamido)-N1-(5'-phosphoribosyl)acetamidine => Aminoimidazole ribotide. ATP + 2-(Formamido)-N1-(5'-phosphoribosyl)acetamidine <=> ADP + Orthophosphate + Aminoimidazole ribotide (R04208, EC 6.3.3.1). Catalysed by phosphoribosylformylglycinamidine cyclo-ligase: purM (E1742_13540).
(6) Aminoimidazole ribotide => 5-Carboxyamino-1-(5-phospho-D-ribosyl)imidazole. ATP + Aminoimidazole ribotide + HCO3- <=> ADP + Orthophosphate + 5-Carboxyamino-1-(5-phospho-D-ribosyl)imidazole (R07404, EC 6.3.4.18). Catalysed by 5-(carboxyamino)imidazole ribonucleotide synthase: E1742_13335.
(7) 5-Carboxyamino-1-(5-phospho-D-ribosyl)imidazole <=> 1-(5-Phospho-D-ribosyl)-5-amino-4-imidazolecarboxylate (R07405, EC 5.4.99.18). Catalysed by 5-(carboxyamino)imidazole ribonucleotide mutase: purE (E1742_13340).
(8) 1-(5-Phospho-D-ribosyl)-5-amino-4-imidazolecarboxylate <=> 1-(5'-Phosphoribosyl)-5-amino-4-(N-succinocarboxamide)-imidazole. ATP + 1-(5-Phospho-D-ribosyl)-5-amino-4-imidazolecarboxylate + L-Aspartate <=> ADP + Orthophosphate + 1-(5'-Phosphoribosyl)-5-amino-4-(N-succinocarboxamide)-imidazole (R04591, EC 6.3.2.6). Catalysed by phosphoribosylaminoimidazole-succinocarboxamide synthase: E1742_13345.
(9) 1-(5'-Phosphoribosyl)-5-amino-4-(N-succinocarboxamide)-imidazole <=> 1-(5'-Phosphoribosyl)-5-amino-4-imidazolecarboxamide. 1-(5'-Phosphoribosyl)-5-amino-4-(N-succinocarboxamide)-imidazole <=> Fumarate + 1-(5'-Phosphoribosyl)-5-amino-4-imidazolecarboxamide (R04559, EC 4.3.2.2). Catalysed by adenylosuccinate lyase: purB (E1742_14365).
(10) 1-(5'-Phosphoribosyl)-5-amino-4-imidazolecarboxamide => 1-(5'-Phosphoribosyl)-5-formamido-4-imidazolecarboxamide. 10-Formyltetrahydrofolate + 1-(5'-Phosphoribosyl)-5-amino-4-imidazolecarboxamide <=> Tetrahydrofolate + 1-(5'-Phosphoribosyl)-5-formamido-4-imidazolecarboxamide (R04560, EC 2.1.2.3). Catalysed by phosphoribosylaminoimidazolecarboxamide formyltransferase / IMP cyclohydrolase: purH (E1742_20390).
(11) 1-(5'-Phosphoribosyl)-5-formamido-4-imidazolecarboxamide <=> IMP. IMP + H2O <=> 1-(5'-Phosphoribosyl)-5-formamido-4-imidazolecarboxamide (R01127, EC 3.5.4.10). Catalysed by phosphoribosylaminoimidazolecarboxamide formyltransferase / IMP cyclohydrolase: purH.

Adenine ribonucleotide degradation, AMP => Urate (module M00958, complete in this genome)
(1) AMP => IMP. Reaction R00181. No gene is listed for this step.
(2) IMP => Inosine. IMP + H2O <=> Inosine + Orthophosphate (R01126, EC 3.1.3.5). Catalysed by 5'-nucleotidase: E1742_01730, E1742_21350; 5'/3'-nucleotidase: surE (E1742_08285).
(3) From the substrate of step 1: AMP => Adenosine. AMP + H2O <=> Adenosine + Orthophosphate (R00183, EC 3.1.3.5). Catalysed by 5'-nucleotidase: E1742_01730, E1742_21350; 5'/3'-nucleotidase: surE.
(4) Adenosine => Inosine. Adenosine + H2O <=> Inosine + Ammonia (R01560, EC 3.5.4.4). Catalysed by adenosine deaminase: E1742_21335; purine-nucleoside/S-methyl-5'-thioadenosine phosphorylase / adenosine deaminase: pgeF (E1742_01630).
(5) Inosine <=> Hypoxanthine. Inosine + Orthophosphate <=> Hypoxanthine + alpha-D-Ribose 1-phosphate (R01863, EC 2.4.2.1). Catalysed by purine-nucleoside phosphorylase: xapA (E1742_21435); purine-nucleoside/S-methyl-5'-thioadenosine phosphorylase / adenosine deaminase: pgeF.
(6) Hypoxanthine => Xanthine. Hypoxanthine + NAD+ + H2O <=> Xanthine + NADH + H+ (R01768, EC 1.17.1.4). Catalysed by xanthine dehydrogenase YagR molybdenum-binding subunit: E1742_01255, E1742_11320, E1742_11380; xanthine dehydrogenase YagS FAD-binding subunit: E1742_01250, E1742_11315, E1742_11385; xanthine dehydrogenase small subunit: xdhA (E1742_21315); xanthine dehydrogenase large subunit: xdhB (E1742_21320); xanthine dehydrogenase YagT iron-sulfur-binding subunit: E1742_01245, E1742_11310, paoA (E1742_11390).
(7) Xanthine => Urate. Xanthine + NAD+ + H2O <=> Urate + NADH + H+ (R02103, EC 1.17.1.4). Catalysed by xanthine dehydrogenase YagR molybdenum-binding subunit: E1742_01255, E1742_11320, E1742_11380; xanthine dehydrogenase YagS FAD-binding subunit: E1742_01250, E1742_11315, E1742_11385; xanthine dehydrogenase small subunit: xdhA; xanthine dehydrogenase large subunit: xdhB; xanthine dehydrogenase YagT iron-sulfur-binding subunit: E1742_01245, E1742_11310, paoA.

Guanine ribonucleotide biosynthesis, IMP => GDP,GTP (module M00050, complete in this genome)
(1) IMP => Xanthosine 5'-phosphate. IMP + NAD+ + H2O <=> Xanthosine 5'-phosphate + NADH + H+ (R01130, EC 1.1.1.205). Catalysed by IMP dehydrogenase: guaB (E1742_04675).
(2) Xanthosine 5'-phosphate => GMP. ATP + Xanthosine 5'-phosphate + Ammonia <=> AMP + Diphosphate + GMP (R01230, EC 6.3.5.2). Catalysed by GMP synthase (glutamine-hydrolysing): guaA (E1742_04670). Alternatively: ATP + Xanthosine 5'-phosphate + L-Glutamine + H2O <=> AMP + Diphosphate + GMP + L-Glutamate (R01231, EC 6.3.5.2). Catalysed by GMP synthase (glutamine-hydrolysing): guaA.
(3) GMP <=> GDP. ATP + GMP <=> ADP + GDP (R00332, EC 2.7.4.8). Catalysed by guanylate kinase: E1742_09680.
(4) GDP <=> GTP. ATP + GDP <=> ADP + GTP (R00330, EC 2.7.4.6). Catalysed by nucleoside-diphosphate kinase: E1742_08250.

Adenine ribonucleotide biosynthesis, IMP => ADP,ATP (module M00049, complete in this genome)
(1) IMP => N6-(1,2-Dicarboxyethyl)-AMP. GTP + IMP + L-Aspartate <=> GDP + Orthophosphate + N6-(1,2-Dicarboxyethyl)-AMP (R01135, EC 6.3.4.4). Catalysed by adenylosuccinate synthase: E1742_08180.
(2) N6-(1,2-Dicarboxyethyl)-AMP => AMP. N6-(1,2-Dicarboxyethyl)-AMP <=> Fumarate + AMP (R01083, EC 4.3.2.2). Catalysed by adenylosuccinate lyase: purB.
(3) AMP <=> ADP. ATP + AMP <=> 2 ADP (R00127, EC 2.7.4.3). Catalysed by adenylate kinase: E1742_23255.
(4) ADP <=> ATP. ATP + NDP <=> ADP + Nucleoside triphosphate (R00331, EC 2.7.4.6). Catalysed by nucleoside-diphosphate kinase: E1742_08250.

Deoxyribonucleotide biosynthesis, ADP/GDP/CDP/UDP => dATP/dGTP/dCTP/dUTP (module M00053, complete in this genome)
(1) ADP => dADP. dADP + Thioredoxin disulfide + H2O <=> Thioredoxin + ADP (R02017, EC 1.17.4.1). Catalysed by ribonucleoside-diphosphate reductase alpha chain: E1742_12420; ribonucleoside-diphosphate reductase beta chain: E1742_12370, E1742_12415.
(2) dADP <=> dATP. ATP + dADP <=> ADP + dATP (R01137, EC 2.7.4.6). Catalysed by nucleoside-diphosphate kinase: E1742_08250.
(3) New starting compound: GDP => dGDP. dGDP + Thioredoxin disulfide + H2O <=> GDP + Thioredoxin (R02019, EC 1.17.4.1). Catalysed by ribonucleoside-diphosphate reductase alpha chain: E1742_12420; ribonucleoside-diphosphate reductase beta chain: E1742_12370, E1742_12415.
(4) dGDP <=> dGTP. ATP + dGDP <=> ADP + dGTP (R01857, EC 2.7.4.6). Catalysed by nucleoside-diphosphate kinase: E1742_08250.
(5) New starting compound: CDP => dCDP. dCDP + Thioredoxin disulfide + H2O <=> Thioredoxin + CDP (R02024, EC 1.17.4.1). Catalysed by ribonucleoside-diphosphate reductase alpha chain: E1742_12420; ribonucleoside-diphosphate reductase beta chain: E1742_12370, E1742_12415.
(6) dCDP => dCTP. ATP + dCDP <=> ADP + dCTP (R02326, EC 2.7.4.6). Catalysed by nucleoside-diphosphate kinase: E1742_08250.
(7) New starting compound: UDP => dUDP. dUDP + Thioredoxin disulfide + H2O <=> Thioredoxin + UDP (R02018, EC 1.17.4.1). Catalysed by ribonucleoside-diphosphate reductase alpha chain: E1742_12420; ribonucleoside-diphosphate reductase beta chain: E1742_12370, E1742_12415.
(8) dUDP => dUTP. ATP + dUDP <=> ADP + dUTP (R02331, EC 2.7.4.6). Catalysed by nucleoside-diphosphate kinase: E1742_08250.

Guanine ribonucleotide degradation, GMP => Urate (module M00959, complete in this genome)
(1) GMP => Guanosine. GMP + H2O <=> Guanosine + Orthophosphate (R01227, EC 3.1.3.5). Catalysed by 5'-nucleotidase: E1742_01730, E1742_21350; 5'/3'-nucleotidase: surE.
(2) Guanosine <=> Guanine. Guanosine + Orthophosphate <=> Guanine + alpha-D-Ribose 1-phosphate (R02147, EC 2.4.2.1). Catalysed by purine-nucleoside phosphorylase: xapA; purine-nucleoside/S-methyl-5'-thioadenosine phosphorylase / adenosine deaminase: pgeF.
(3) Guanine => Xanthine. Guanine + H2O <=> Xanthine + Ammonia (R01676, EC 3.5.4.3). Catalysed by guanine deaminase: guaD (E1742_21330).
(4) Xanthine => Urate. Reaction R02103 (E1742_01255, E1742_11320, E1742_11380, E1742_01250, E1742_11315, E1742_11385, xdhA, xdhB, E1742_01245, E1742_11310, paoA), as in step 7 of module M00958.

Further reactions
* 5-Hydroxyisourate => 5-Hydroxy-2-oxo-4-ureido-2,5-dihydro-1H-imidazole-5-carboxylate. 5-Hydroxyisourate + H2O <=> 5-Hydroxy-2-oxo-4-ureido-2,5-dihydro-1H-imidazole-5-carboxylate (R06601, EC 3.5.2.17). Catalysed by 5-hydroxyisourate hydrolase: uraH (E1742_03895), uraH (E1742_21285).
* (S)-Allantoin <=> Allantoate. (S)-Allantoin + H2O <=> Allantoate (R02425, EC 3.5.2.5). Catalysed by allantoinase: puuE (E1742_21295).
* D-Ribose 5-phosphate => 5-Phospho-alpha-D-ribose 1-diphosphate. ATP + D-Ribose 5-phosphate <=> AMP + 5-Phospho-alpha-D-ribose 1-diphosphate (R01049, EC 2.7.6.1). Catalysed by ribose-phosphate pyrophosphokinase: E1742_18775.
* AMP => Adenine. AMP + H2O <=> Adenine + D-Ribose 5-phosphate (R00182, EC 3.2.2.4). Catalysed by AMP nucleosidase: E1742_06315; pyrimidine/purine-5'-nucleotide nucleosidase: E1742_01855.
* Adenine => Hypoxanthine. Adenine + H2O <=> Hypoxanthine + Ammonia (R01244, EC 3.5.4.2). Catalysed by adenine deaminase: E1742_10120.
* Hypoxanthine => IMP. IMP + Diphosphate <=> Hypoxanthine + 5-Phospho-alpha-D-ribose 1-diphosphate (R01132, EC 2.4.2.8). Catalysed by hypoxanthine phosphoribosyltransferase: E1742_15600.
* Adenine <=> Deoxyadenosine. Deoxyadenosine + Orthophosphate <=> Adenine + 2-Deoxy-D-ribose 1-phosphate (R02557, EC 2.4.2.1). Catalysed by purine-nucleoside phosphorylase: xapA.
* dAMP <=> dADP. ATP + dAMP <=> ADP + dADP (R01547, EC 2.7.4.3). Catalysed by adenylate kinase: E1742_23255.
* dAMP <=> Deoxyadenosine. dAMP + H2O <=> Deoxyadenosine + Orthophosphate (R02088, EC 3.1.3.5, 3.1.3.89). Catalysed by 5'-nucleotidase: E1742_01730, E1742_21350; 5'/3'-nucleotidase: surE; 5'-nucleotidase: E1742_05825.
* Deoxyadenosine => Deoxyinosine. Deoxyadenosine + H2O <=> Deoxyinosine + Ammonia (R02556, EC 3.5.4.4). Catalysed by adenosine deaminase: E1742_21335.
* Deoxyinosine <=> Hypoxanthine. Deoxyinosine + Orthophosphate <=> Hypoxanthine + 2-Deoxy-D-ribose 1-phosphate (R02748, EC 2.4.2.1). Catalysed by purine-nucleoside phosphorylase: xapA.
* Adenosine <=> AMP. ATP + Adenosine <=> ADP + AMP (R00185, EC 2.7.1.20). Catalysed by adenosine kinase: E1742_12255.
* Adenosine <=> Adenine. Adenosine + Orthophosphate <=> Adenine + alpha-D-Ribose 1-phosphate (R01561, EC 2.4.2.1). Catalysed by purine-nucleoside phosphorylase: xapA; purine-nucleoside/S-methyl-5'-thioadenosine phosphorylase / adenosine deaminase: pgeF.
* Xanthine => Xanthosine 5'-phosphate. Xanthosine 5'-phosphate + Diphosphate <=> Xanthine + 5-Phospho-alpha-D-ribose 1-diphosphate (R02142, EC 2.4.2.8). Catalysed by hypoxanthine phosphoribosyltransferase: E1742_15600.
* Xanthosine 5'-phosphate => Xanthosine. Xanthosine 5'-phosphate + H2O <=> Xanthosine + Orthophosphate (R02719, EC 3.1.3.5). Catalysed by 5'-nucleotidase: E1742_01730, E1742_21350; 5'/3'-nucleotidase: surE.
* Xanthosine <=> Xanthine. Xanthosine + Orthophosphate <=> Xanthine + alpha-D-Ribose 1-phosphate (R02297, EC 2.4.2.1). Catalysed by purine-nucleoside phosphorylase: xapA.
* Urea => HCO3- + Ammonia. Urea + 2 H2O <=> HCO3- + 2 Ammonia (R13420, EC 3.5.1.5). Catalysed by urease subunit alpha: ureC (E1742_00575); urease subunit beta: E1742_00570; urease subunit gamma: E1742_00565.
* P1,P4-Bis(5'-adenosyl)tetraphosphate => ADP. P1,P4-Bis(5'-adenosyl)tetraphosphate + H2O <=> 2 ADP (R00125, EC 3.6.1.41). Catalysed by bis(5'-nucleosyl)-tetraphosphatase (symmetrical): E1742_12085.
* ATP => 3',5'-Cyclic AMP. ATP <=> 3',5'-Cyclic AMP + Diphosphate (R00089, EC 4.6.1.1). Catalysed by adenylate cyclase: E1742_08775, E1742_11195.
* Guanine => GMP. GMP + Diphosphate <=> Guanine + 5-Phospho-alpha-D-ribose 1-diphosphate (R01229, EC 2.4.2.8). Catalysed by hypoxanthine phosphoribosyltransferase: E1742_15600.
* dGTP => dGMP. dGTP + H2O <=> dGMP + Diphosphate (R01855, EC 3.6.1.-). Catalysed by XTP/dITP diphosphohydrolase: rdgB (E1742_09650).
* dGMP <=> Deoxyguanosine. dGMP + H2O <=> Deoxyguanosine + Orthophosphate (R01968, EC 3.1.3.5, 3.1.3.89). Catalysed by 5'-nucleotidase: E1742_01730, E1742_21350; 5'/3'-nucleotidase: surE; 5'-nucleotidase: E1742_05825.
* dGMP <=> dGDP. ATP + dGMP <=> ADP + dGDP (R02090, EC 2.7.4.8). Catalysed by guanylate kinase: E1742_09680.
* N6-Succino-2-amino-2'-deoxyadenylate => dZMP. N6-Succino-2-amino-2'-deoxyadenylate <=> dZMP + Fumarate (R12851, EC 4.3.2.2). Catalysed by adenylosuccinate lyase: purB.
* dZMP => dZDP. dZMP + ATP <=> dZDP + ADP (R12852, EC 2.7.4.8). Catalysed by guanylate kinase: E1742_09680.
* dZDP => dZTP. dZDP + ATP <=> dZTP + ADP (R12853, EC 2.7.4.6). Catalysed by nucleoside-diphosphate kinase: E1742_08250.
* Deoxyguanosine <=> Guanine. Deoxyguanosine + Orthophosphate <=> Guanine + 2-Deoxy-D-ribose 1-phosphate (R01969, EC 2.4.2.1). Catalysed by purine-nucleoside phosphorylase: xapA.
* dGTP => Deoxyguanosine. dGTP + H2O <=> Deoxyguanosine + Triphosphate (R01856, EC 3.1.5.1). Catalysed by dGTPase: dgt (E1742_07440), E1742_18730.
* GTP => Guanosine 3'-diphosphate 5'-triphosphate. ATP + GTP <=> AMP + Guanosine 3'-diphosphate 5'-triphosphate (R00429, EC 2.7.6.5). Catalysed by GTP pyrophosphokinase: E1742_05240; GTP diphosphokinase / guanosine-3',5'-bis(diphosphate) 3'-diphosphatase: E1742_09690.
* Guanosine 3'-diphosphate 5'-triphosphate <=> Guanosine 3',5'-bis(diphosphate). Guanosine 3'-diphosphate 5'-triphosphate + H2O <=> Guanosine 3',5'-bis(diphosphate) + Orthophosphate (R03409, EC 3.6.1.11, 3.6.1.40). Catalysed by exopolyphosphatase / guanosine-5'-triphosphate,3'-diphosphate pyrophosphatase: E1742_25335.
* Guanosine 3',5'-bis(diphosphate) <=> GDP. Guanosine 3',5'-bis(diphosphate) + H2O <=> GDP + Diphosphate (R00336, EC 3.1.7.2). Catalysed by GTP diphosphokinase / guanosine-3',5'-bis(diphosphate) 3'-diphosphatase: E1742_09690.
* GTP => 3',5'-Cyclic GMP. GTP <=> 3',5'-Cyclic GMP + Diphosphate (R00434, EC 4.6.1.1). Catalysed by adenylate cyclase: E1742_08775, E1742_11195.
* IDP <=> ITP. ATP + IDP <=> ADP + ITP (R00722, EC 2.7.4.6). Catalysed by nucleoside-diphosphate kinase: E1742_08250.
* ITP => IMP. ITP + H2O <=> IMP + Diphosphate (R00720, EC 3.6.1.66). Catalysed by XTP/dITP diphosphohydrolase: rdgB.
* ADP-ribose => D-Ribose 5-phosphate. ADP-ribose + H2O <=> AMP + D-Ribose 5-phosphate (R01054, EC 3.6.1.13, 3.6.1.-). Catalysed by ADP-ribose diphosphatase: E1742_07575.
* alpha-D-Ribose 1-phosphate <=> D-Ribose 5-phosphate (R01057, EC 5.4.2.2, 5.4.2.7). Catalysed by phosphoglucomutase: E1742_10785; phosphopentomutase: E1742_21440; phosphomannomutase / phosphoglucomutase: E1742_12050.
* XTP => Xanthosine 5'-phosphate. XTP + H2O <=> Xanthosine 5'-phosphate + Diphosphate (R02720, EC 3.6.1.66). Catalysed by XTP/dITP diphosphohydrolase: rdgB.
* dIDP <=> dITP. ATP + dIDP <=> ADP + dITP (R03530, EC 2.7.4.6). Catalysed by nucleoside-diphosphate kinase: E1742_08250.
* dITP => 2'-Deoxyinosine 5'-phosphate. dITP + H2O <=> 2'-Deoxyinosine 5'-phosphate + Diphosphate (R03531, EC 3.6.1.66). Catalysed by XTP/dITP diphosphohydrolase: rdgB.
* 2',3'-Cyclic AMP => 3'-AMP. 2',3'-Cyclic AMP + H2O <=> 3'-AMP (R03537, EC 3.1.4.16). Catalysed by 2',3'-cyclic-nucleotide 2'-phosphodiesterase / 3'-nucleotidase: E1742_09320.
* 3'-AMP => Adenosine. 3'-AMP + H2O <=> Adenosine + Orthophosphate (R01562, EC 3.1.3.6). Catalysed by 2',3'-cyclic-nucleotide 2'-phosphodiesterase / 3'-nucleotidase: E1742_09320; 5'/3'-nucleotidase: surE.
* 2',3'-Cyclic GMP => Guanosine 3'-phosphate. 2',3'-Cyclic GMP + H2O <=> Guanosine 3'-phosphate (R05135, EC 3.1.4.16). Catalysed by 2',3'-cyclic-nucleotide 2'-phosphodiesterase / 3'-nucleotidase: E1742_09320.
* Guanosine 3'-phosphate => Guanosine. Guanosine 3'-phosphate + H2O <=> Guanosine + Orthophosphate (R02148, EC 3.1.3.6). Catalysed by 2',3'-cyclic-nucleotide 2'-phosphodiesterase / 3'-nucleotidase: E1742_09320; 5'/3'-nucleotidase: surE.
* Sulfate => Adenylyl sulfate. ATP + Sulfate <=> Diphosphate + Adenylyl sulfate (R00529, EC 2.7.7.4). Catalysed by sulfate adenylyltransferase subunit 1: E1742_23755; sulfate adenylyltransferase subunit 2: cysD (E1742_23760).

Modules complete in this genome
* De novo purine biosynthesis, PRPP + glutamine => IMP (M00048)
* Adenine ribonucleotide biosynthesis, IMP => ADP,ATP (M00049)
* Guanine ribonucleotide biosynthesis, IMP => GDP,GTP (M00050)
* Deoxyribonucleotide biosynthesis, ADP/GDP/CDP/UDP => dATP/dGTP/dCTP/dUTP (M00053)
* PRPP biosynthesis, ribose-5P => PRPP (M00005)
* Guanine ribonucleotide degradation, GMP => Urate (M00959)
* Adenine ribonucleotide degradation, AMP => Urate (M00958)
